Pathway: Regulation of actin cytoskeleton - Empidonax traillii (willow flycatcher)
KEGG pathway etl04810
Organism: Empidonax traillii (willow flycatcher) (Eukaryotes > Animals > Birds > Passeriformes)
Derived from the reference map by orthology, which does not show that the pathway is active here.
Class: Cellular Processes > Cell motility

Interactions and regulation (reference wiring, genes placed by orthology):
Key: -> activation, -| inhibition, => induced expression, =| repressed expression, --- binding, -+- dissociation, ..> indirect effect, -/- lost interaction, ... state change.
1-Acyl-sn-glycerol 3-phosphate -> LPAR1 group (LPAR1, LPAR2, LPAR4, LPAR5, 114069483 [LPAR1])
LPAR1 group -> GNA12/GNA13
GNA12/GNA13 -> ARHGEF12
ARHGEF12 -> RHOA
RHOA -> ROCK1/ROCK2; DIAPH2
RHOA -| RAC1/RAC2/RAC3
RAC1/RAC2/RAC3 -> IQGAP1/IQGAP3/IQGAP2; BAIAP2; PAK1 group (PAK1, PAK2, PAK3, PAK4, PAK5, PAK6, 114069844 [PAK3], 114054674 [PAK3])
RAC1/RAC2/RAC3 -| the complex of ABI2 + NCKAP1 + CYFIP1/CYFIP2
PAK1 group phosphorylates ARHGEF6/ARHGEF7 and LIMK1/LIMK2
PAK1 group -| MYLK group (MYLK, MYLK2, MYLK3, 114071985 [MYLK], 114070606 [MYLK]) (phosphorylation)
ARHGEF6/ARHGEF7 -> GIT1; RAC1/RAC2/RAC3
ARHGEF6/ARHGEF7 -| ARHGEF12
GIT1 -| PXN
MYLK group phosphorylates MYL2 group (MYL2, MYL9, MYL10, MYL12B)
LIMK1/LIMK2 -| CFL2 (phosphorylation)
the complex of ABI2 + NCKAP1 + CYFIP1/CYFIP2 -| the complex of WASF1 + BRK1
the complex of WASF1 + BRK1 -> ACTR2 group (ACTR2, ACTR3, ARPC1A, ARPC1B, ARPC2, ARPC3, ARPC4, ARPC5, ARPC5L, 114069440 [ACTR3])
BAIAP2 -> WASF2
WASF2 -> ACTR2 group
ROCK1/ROCK2 -> MYL2 group
ROCK1/ROCK2 phosphorylates SLC9A1, PIP5K1B group (PIP5K1B, PIP5K1C, PIP4K2B, PIP4K2A, PIKFYVE, 114072474 [PIP5K], 114073474 [PIP4K2]) and LIMK1/LIMK2
ROCK1/ROCK2 -| PPP1CC group (PPP1CC, PPP1CA, PPP1CB, PPP1R12A, PPP1R12B) (phosphorylation)
PIP5K1B group is linked to VCL and ACTN1 via 1-Phosphatidyl-D-myo-inositol 4,5-bisphosphate/1-Phosphatidyl-1D-myo-inositol 3,4-bisphosphate
SLC9A1 -> EZR/RDX/MSN
PPP1CC group -| MYL2 group (dephosphorylation)
DIAPH2 -> PFN2
CXCL12 -> CXCR4
CXCR4 -> GNA12/GNA13
F2 -> F2R
F2R -> GNA12/GNA13
INS -> INSRR group (INSRR, EGFR, FGFR1, FGFR2, FGFR3, FGFR4, PDGFRA, PDGFRB)
INSRR group -> SOS1/SOS2
SOS1/SOS2 -> HRAS group (HRAS, KRAS, NRAS, RRAS2, MRAS)
HRAS group -> BRAF/RAF1/MOS; PIK3CB group (PIK3CB, PIK3CD, PIK3CA, PIK3R1, 114062212 [PIK3R1_2_3], 114069500 [PIK3R1_2_3]); ARHGEF6
BRAF/RAF1/MOS phosphorylates MAP2K1/MAP2K2
MAP2K1/MAP2K2 phosphorylates MAPK1
MAPK1 -| ROCK1/ROCK2 (phosphorylation)
ARHGEF6 -> RAC1/RAC2/RAC3
EGF group (EGF, FGF1, FGF2, FGF17, FGF9, FGF8, FGF10, FGF22, FGF20, FGF3, FGF4, FGF6, FGF16, FGF7, FGF19, FGF23, PDGFA, PDGFB, PDGFC, PDGFD, 114068193 [FGF]) -> INSRR group
FN1 -> ITGA1 group (ITGA1, ITGA2, ITGA2B, ITGA3, ITGA4, ITGA6, ITGA7, ITGA9, ITGA10, ITGAV, ITGB1, ITGB2, ITGB3, ITGB4, ITGB5, ITGB6, ITGB8, 114070862 [ITGA11])
ITGA1 group -> SRC; the complex of CRK/CRKL + BCAR1 + PTK2
SRC phosphorylates ARHGAP35
ARHGAP35 -| RHOA
the complex of CRK/CRKL + BCAR1 + PTK2 -> DOCK1
DOCK1 -> RAC1/RAC2/RAC3
Acetylcholine -> BDKRB1 group (BDKRB1, BDKRB2, CHRM2, CHRM3, CHRM4, CHRM5)
BDKRB1 group -> GNG12
GNG12 -> FGD3; PAK1 group
FGD3 -> CDC42
CDC42 -> PAK1 group; IQGAP1/IQGAP3/IQGAP2; DIAPH3; WASL
DIAPH3 -> BAIAP2
BAIAP2 -> ENAH
WASL -> ACTR2 group
KNG1 -> BDKRB1 group
C5 group (C5, C6, C7, C8A, C8B, C8G, C9) -> AKT1/AKT3
AKT1/AKT3 -> RGCC/114062104 [RGCC] (phosphorylation)
RGCC/114062104 [RGCC] -> RHOA
VAV3/VAV2/TIAM1 is linked to PIK3CB group via Phosphatidylinositol-3,4,5-trisphosphate
VAV3/VAV2/TIAM1 -> RAC1/RAC2/RAC3
APC2/APC -> SPATA13/ARHGEF4
SPATA13/ARHGEF4 -> RAC1/RAC2/RAC3
ACTG1/ACTB/114059764 [ACTB_G1] --- ACTR2 group
ACTG1/ACTB/114059764 [ACTB_G1] --- CFL2; PFN2; TMSB4X/114065208 [TMSB4]
SSH2/SSH3/SSH1 dephosphorylates CFL2
MYH9/MYH11/MYH10 --- ACTG1/ACTB/114059764 [ACTB_G1]; MYL2 group
VCL is linked to PIP5K1B group via 1-Phosphatidyl-D-myo-inositol 4,5-bisphosphate/1-Phosphatidyl-1D-myo-inositol 3,4-bisphosphate
PIP5K1B group -| SCIN/GSN

Genes:
LPAR1 (114072958): lysophosphatidic acid receptor 1 [K04289]
114069483: lysophosphatidic acid receptor 1-B-like [K04289]
LPAR2 (114072973): lysophosphatidic acid receptor 2 [K04291]
LPAR4 (114065169): lysophosphatidic acid receptor 4 [K04275]
LPAR5 (114058191): lysophosphatidic acid receptor 5 [K08390]
CXCL12 (114055885): stromal cell-derived factor 1 [K10031]
CXCR4 (114057696): C-X-C chemokine receptor type 4 [K04189]
F2 (114058944): prothrombin isoform X1 [K01313; EC 3.4.21.5]
F2R (114057079): proteinase-activated receptor 1 [K03914]
INS (114059852): insulin isoform X1 [K04526]
EGF (114062174): pro-epidermal growth factor isoform X1 [K04357]
FGF1 (114066997): fibroblast growth factor 1 isoform X1 [K18496]
FGF2 (114061094): fibroblast growth factor 2 [K18497]
FGF17 (114070490): fibroblast growth factor 17 [K04358]
FGF9 (114057693): fibroblast growth factor 9 [K04358]
FGF8 (114071700): fibroblast growth factor 8 [K04358]
FGF10 (114056046): fibroblast growth factor 10 [K04358]
FGF22 (114066378): fibroblast growth factor 22 [K04358]
FGF20 (114065451): fibroblast growth factor 20 [K04358]
FGF3 (114067986): fibroblast growth factor 3 [K04358]
FGF4 (114067993): fibroblast growth factor 4 [K04358]
FGF6 (114067083): fibroblast growth factor 6 [K04358]
114068193: fibroblast growth factor 18-like [K04358]
FGF16 (114063992): fibroblast growth factor 16 [K04358]
FGF7 (114059950): fibroblast growth factor 7 isoform X1 [K04358]
FGF19 (114067983): fibroblast growth factor 19 [K22603]
FGF23 (114067080): fibroblast growth factor 23 [K22428]
PDGFA (114054750): platelet-derived growth factor subunit A isoform X1 [K04359]
PDGFB (114055364): platelet-derived growth factor subunit B [K17386]
PDGFC (114057056): platelet-derived growth factor C [K05450]
PDGFD (114065863): platelet-derived growth factor D isoform X1 [K05450]
INSRR (114071557): insulin receptor-related protein [K05086; EC 2.7.10.1]
EGFR (114057239): epidermal growth factor receptor isoform X1 [K04361; EC 2.7.10.1]
FGFR1 (114066493): fibroblast growth factor receptor 1 isoform X1 [K04362; EC 2.7.10.1]
FGFR2 (114065192): fibroblast growth factor receptor 2 isoform X1 [K05093; EC 2.7.10.1]
FGFR3 (114061475): fibroblast growth factor receptor 3 isoform X1 [K05094; EC 2.7.10.1]
FGFR4 (114063827): fibroblast growth factor receptor 4 [K05095; EC 2.7.10.1]
PDGFRA (114058301): platelet-derived growth factor receptor alpha [K04363; EC 2.7.10.1]
PDGFRB (114063193): platelet-derived growth factor receptor beta [K05089; EC 2.7.10.1]
FN1 (114060672): fibronectin isoform X1 [K05717]
ITGA1 (114072612): integrin alpha-1 isoform X1 [K06480]
ITGA2 (114072581): integrin alpha-2 isoform X1 [K06481]
ITGA2B (114071998): integrin alpha-IIb [K06476]
ITGA3 (114069038): integrin alpha-3 [K06482]
ITGA4 (114055780): integrin alpha-4 [K06483]
ITGA6 (114054920): integrin alpha-6 isoform X1 [K06485]
ITGA7 (114070096): integrin alpha-7 [K06583]
ITGA9 (114066138): integrin alpha-9 [K06585]
ITGA10 (114072101): integrin alpha-10 [K06586]
114070862: integrin alpha-11-like [K06587]
ITGAV (114059422): integrin alpha-V [K06487]
ITGB1 (114059485): integrin beta-1 isoform X1 [K05719]
ITGB2 (114068111): integrin beta-2 [K06464]
ITGB3 (114066945): integrin beta-3 isoform X1 [K06493]
ITGB4 (114063396): integrin beta-4 isoform X1 [K06525]
ITGB5 (114058115): integrin beta-5 [K06588]
ITGB6 (114054917): integrin beta-6 [K06589]
ITGB8 (114054615): integrin beta-8 isoform X1 [K06591]
KNG1 (114060796): kininogen-1 [K03898]
BDKRB1 (114056933): B1 bradykinin receptor [K03915]
BDKRB2 (114056932): B2 bradykinin receptor [K03916]
CHRM2 (114064295): muscarinic acetylcholine receptor M2 isoform X1 [K04130]
CHRM3 (114063479): muscarinic acetylcholine receptor M3 isoform X1 [K04131]
CHRM4 (114059091): muscarinic acetylcholine receptor M4 [K04132]
CHRM5 (114055326): muscarinic acetylcholine receptor M5 [K04133]
C5 (114058497): complement C5 [K03994]
C6 (114063714): complement component C6 [K03995]
C7 (114063720): complement component C7 [K03996]
C8A (114055187): complement component C8 alpha chain [K03997]
C8B (114055186): complement component C8 beta chain isoform X1 [K03998]
C8G (114064149): complement component C8 gamma chain [K03999]
C9 (114055016): complement component C9 isoform X1 [K04000]
GNA12 (114060163): guanine nucleotide-binding protein subunit alpha-12 [K04346]
GNA13 (114060688): guanine nucleotide-binding protein subunit alpha-13 [K04639]
GNG12 (114061073): guanine nucleotide-binding protein G(I)/G(S)/G(O) subunit gamma-12 [K04347]
FGD3 (114059860): FYVE, RhoGEF and PH domain-containing protein 3 [K05722]
PTK2 (114061597): focal adhesion kinase 1 isoform X1 [K05725; EC 2.7.10.2]
BCAR1 (114069815): breast cancer anti-estrogen resistance protein 1 isoform X1 [K05726]
CRK (114060458): adapter molecule crk isoform X1 [K04438]
CRKL (114061504): crk-like protein isoform X1 [K04438]
DOCK1 (114065397): dedicator of cytokinesis protein 1 isoform X1 [K13708]
SRC (114058090): proto-oncogene tyrosine-protein kinase Src isoform X1 [K05704; EC 2.7.10.2]
SOS1 (114060067): son of sevenless homolog 1 isoform X1 [K03099]
SOS2 (114070305): son of sevenless homolog 2 [K03099]
HRAS (114064818): GTPase HRas [K02833]
KRAS (114068618): GTPase KRas isoform X1 [K07827]
NRAS (114064402): GTPase NRas [K07828]
RRAS2 (114060401): ras-related protein R-Ras2 [K07830]
MRAS (114055508): LOW QUALITY PROTEIN: ras-related protein M-Ras [K07831]
ARHGEF6 (114065670): rho guanine nucleotide exchange factor 6 isoform X1 [K05729]
PIK3CB (114057709): phosphatidylinositol 4,5-bisphosphate 3-kinase catalytic subunit beta isoform [K00922; EC 2.7.1.153]
PIK3CD (114056876): LOW QUALITY PROTEIN: phosphatidylinositol 4,5-bisphosphate 3-kinase catalytic subunit delta isoform [K00922; EC 2.7.1.153]
PIK3CA (114062399): phosphatidylinositol 4,5-bisphosphate 3-kinase catalytic subunit alpha isoform [K00922; EC 2.7.1.153]
PIK3R1 (114056772): phosphatidylinositol 3-kinase regulatory subunit alpha isoform X1 [K02649]
114062212: phosphatidylinositol 3-kinase regulatory subunit gamma isoform X1 [K02649]
114069500: phosphatidylinositol 3-kinase regulatory subunit beta-like [K02649]
VAV3 (114055870): guanine nucleotide exchange factor VAV3 isoform X1 [K05730]
VAV2 (114059103): guanine nucleotide exchange factor VAV2 isoform X1 [K05730]
TIAM1 (114069404): T-lymphoma invasion and metastasis-inducing protein 1 isoform X1 [K05731]
BRAF (114056183): serine/threonine-protein kinase B-raf [K04365; EC 2.7.11.1]
RAF1 (114059216): RAF proto-oncogene serine/threonine-protein kinase isoform X1 [K04366; EC 2.7.11.1]
MOS (114060214): proto-oncogene serine/threonine-protein kinase mos [K04367; EC 2.7.11.1]
MAP2K1 (114055284): dual specificity mitogen-activated protein kinase kinase 1 [K04368; EC 2.7.12.2]
MAP2K2 (114068839): dual specificity mitogen-activated protein kinase kinase 2 [K04369; EC 2.7.12.2]
MAPK1 (114061800): mitogen-activated protein kinase 1 [K04371; EC 2.7.11.24]
AKT1 (114066717): RAC-alpha serine/threonine-protein kinase isoform X1 [K04456; EC 2.7.11.1]
AKT3 (114059171): RAC-gamma serine/threonine-protein kinase [K04456; EC 2.7.11.1]
RGCC (114059900): regulator of cell cycle RGCC [K26108]
114062104: regulator of cell cycle RGCC-like [K26108]
ARHGEF12 (114066793): rho guanine nucleotide exchange factor 12 isoform X1 [K07532]
ARHGAP35 (114071940): rho GTPase-activating protein 35 [K05732]
RHOA (114058660): transforming protein RhoA [K04513]
RAC1 (114065927): ras-related C3 botulinum toxin substrate 1 isoform X1 [K04392]
RAC2 (114055413): ras-related C3 botulinum toxin substrate 2 [K07860]
RAC3 (114060329): ras-related C3 botulinum toxin substrate 3 isoform X1 [K07861]
CDC42 (114066848): cell division control protein 42 homolog isoform X1 [K04393]
PAK1 (114065462): serine/threonine-protein kinase PAK 1 [K04409; EC 2.7.11.1]
PAK2 (114070521): serine/threonine-protein kinase PAK 2 [K04410; EC 2.7.11.1]
PAK3 (114059678): serine/threonine-protein kinase PAK 3 [K05733; EC 2.7.11.1]
114069844: cyclin-dependent kinase 11B-like [K05733; EC 2.7.11.1]
114054674: serine/threonine-protein kinase PAK 3-like [K05733; EC 2.7.11.1]
PAK4 (114071414): serine/threonine-protein kinase PAK 4 isoform X1 [K05734; EC 2.7.11.1]
PAK5 (114057360): serine/threonine-protein kinase PAK 5 isoform X1 [K05736; EC 2.7.11.1]
PAK6 (114067942): serine/threonine-protein kinase PAK 6 [K05735; EC 2.7.11.1]
ARHGEF7 (114059827): rho guanine nucleotide exchange factor 7 isoform X1 [K13710]
GIT1 (114061237): ARF GTPase-activating protein GIT1 isoform X1 [K05737]
ROCK1 (114056505): rho-associated protein kinase 1 isoform X1 [K04514; EC 2.7.11.39]
ROCK2 (114061910): rho-associated protein kinase 2 isoform X1 [K17388; EC 2.7.11.39]
114071985: myosin light chain kinase, smooth muscle-like [K00907; EC 2.7.11.18]
MYLK (114058107): myosin light chain kinase, smooth muscle isoform X1 [K00907; EC 2.7.11.18]
MYLK2 (114063040): myosin light chain kinase 2, skeletal/cardiac muscle isoform X1 [K00907; EC 2.7.11.18]
114070606: myosin light chain kinase 3-like [K00907; EC 2.7.11.18]
MYLK3 (114060388): myosin light chain kinase 3 isoform X1 [K00907; EC 2.7.11.18]
PPP1CC (114055006): serine/threonine-protein phosphatase PP1-gamma catalytic subunit [K06269; EC 3.1.3.16]
PPP1CA (114063365): serine/threonine-protein phosphatase PP1-alpha catalytic subunit [K06269; EC 3.1.3.16]
PPP1CB (114064849): serine/threonine-protein phosphatase PP1-beta catalytic subunit [K06269; EC 3.1.3.16]
PPP1R12A (114063665): protein phosphatase 1 regulatory subunit 12A isoform X1 [K06270]
PPP1R12B (114064784): protein phosphatase 1 regulatory subunit 12B isoform X1 [K12329]
MYL2 (114062679): myosin regulatory light chain 2, ventricular/cardiac muscle isoform [K10351]
MYL9 (114059723): myosin regulatory light polypeptide 9 [K12755]
MYL10 (114056697): myosin regulatory light chain 10 isoform X1 [K12756]
MYL12B (114058741): myosin regulatory light chain 12B isoform X1 [K12757]
MYH9 (114055435): myosin-9 [K10352]
MYH11 (114058251): myosin-11 isoform X1 [K10352]
MYH10 (114064109): myosin-10 isoform X1 [K10352]
DIAPH2 (114056039): protein diaphanous homolog 2 isoform X1 [K05741]
SLC9A1 (114068051): sodium/hydrogen exchanger 1 [K05742]
PIP5K1B (114056552): phosphatidylinositol 4-phosphate 5-kinase type-1 beta [K00889; EC 2.7.1.68]
PIP5K1C (114070570): phosphatidylinositol 4-phosphate 5-kinase type-1 gamma isoform X1 [K00889; EC 2.7.1.68]
114072474: putative PIP5K1A and PSMD4-like protein [K00889; EC 2.7.1.68]
114073474: phosphatidylinositol 5-phosphate 4-kinase type-2 gamma-like [K00920; EC 2.7.1.149]
PIP4K2B (114070672): phosphatidylinositol 5-phosphate 4-kinase type-2 beta [K00920; EC 2.7.1.149]
PIP4K2A (114059320): phosphatidylinositol 5-phosphate 4-kinase type-2 alpha isoform X1 [K00920; EC 2.7.1.149]
PIKFYVE (114055769): 1-phosphatidylinositol 3-phosphate 5-kinase isoform X1 [K00921; EC 2.7.1.150]
LIMK1 (114063800): LIM domain kinase 1 isoform X1 [K05743; EC 2.7.11.1]
LIMK2 (114056632): LIM domain kinase 2 isoform X1 [K05744; EC 2.7.11.1]
DIAPH3 (114061944): protein diaphanous homolog 3 isoform X1 [K05745]
BAIAP2 (114068212): brain-specific angiogenesis inhibitor 1-associated protein 2 isoform X1 [K05627]
ENAH (114073699): protein enabled homolog isoform X1 [K05746]
WASL (114062851): neural Wiskott-Aldrich syndrome protein [K23612]
WASF2 (114071330): wiskott-Aldrich syndrome protein family member 2 [K05748]
CYFIP1 (114066258): cytoplasmic FMR1-interacting protein 1 isoform X1 [K05749]
CYFIP2 (114058331): cytoplasmic FMR1-interacting protein 2 isoform X1 [K05749]
NCKAP1 (114059431): nck-associated protein 1 isoform X1 [K05750]
ABI2 (114055762): abl interactor 2 isoform X1 [K05751]
BRK1 (114058678): protein BRICK1 [K05752]
WASF1 (114065529): wiskott-Aldrich syndrome protein family member 1 isoform X1 [K05753]
ACTR2 (114054872): actin-related protein 2 isoform X1 [K17260]
114069440: actin-related protein 3B [K18584]
ACTR3 (114066807): actin-related protein 3 [K18584]
ARPC1A (114060185): actin-related protein 2/3 complex subunit 1A [K05757]
ARPC1B (114060196): actin-related protein 2/3 complex subunit 1B [K05757]
ARPC2 (114055430): actin-related protein 2/3 complex subunit 2 [K05758]
ARPC3 (114054959): actin-related protein 2/3 complex subunit 3 [K05756]
ARPC4 (114056815): actin-related protein 2/3 complex subunit 4 [K05755]
ARPC5 (114066108): actin-related protein 2/3 complex subunit 5 [K05754]
ARPC5L (114061990): actin-related protein 2/3 complex subunit 5-like protein [K05754]
ACTG1 (114068207): actin, cytoplasmic 2 [K05692]
114059764: actin, cytoplasmic type 5 [K05692]
ACTB (114060184): actin, cytoplasmic 1 [K05692]
PFN2 (114061416): profilin-2 isoform X1 [K05759]
PXN (114056612): paxillin [K05760]
EZR (114068504): ezrin isoform X1 [K08007]
RDX (114058013): radixin isoform X1 [K05762]
MSN (114067640): moesin [K05763]
TMSB4X (114068932): thymosin beta-4 [K05764]
114065208: thymosin beta-12-like [K05764]
CFL2 (114060582): cofilin-2 [K05765]
SSH2 (114061250): protein phosphatase Slingshot homolog 2 isoform X1 [K05766; EC 3.1.3.16, 3.1.3.48]
SSH3 (114067862): protein phosphatase Slingshot homolog 3 [K05766; EC 3.1.3.16, 3.1.3.48]
SSH1 (114062642): protein phosphatase Slingshot homolog 1 [K05766; EC 3.1.3.16, 3.1.3.48]
VCL (114063678): vinculin isoform X1 [K05700]
IQGAP1 (114064288): ras GTPase-activating-like protein IQGAP1 [K16848]
IQGAP3 (114069938): ras GTPase-activating-like protein IQGAP3 [K05767]
IQGAP2 (114057035): ras GTPase-activating-like protein IQGAP2 isoform X1 [K05767]
SCIN (114054588): adseverin [K05768]
GSN (114058482): gelsolin [K05768]
ACTN1 (114061337): alpha-actinin-1 isoform X1 [K05699]
APC2 (114066385): adenomatous polyposis coli protein 2 isoform X1 [K02085]
APC (114054675): adenomatous polyposis coli protein [K02085]
SPATA13 (114057616): spermatogenesis-associated protein 13 isoform X1 [K05769]
ARHGEF4 (114064687): rho guanine nucleotide exchange factor 4 isoform X1 [K05769]

Compounds on the reference map, across all species:
1-Acyl-sn-glycerol 3-phosphate; Acetylcholine; 1-Phosphatidyl-D-myo-inositol 4,5-bisphosphate; Phosphatidylinositol-3,4,5-trisphosphate; 1-Phosphatidyl-1D-myo-inositol 3,4-bisphosphate

Related pathways:
MAPK signaling pathway; Focal adhesion; Adherens junction
